LPS core biosynthesis in Gimesia panareensis

Class: Bacterial outer membrane biogenesis. Proteins placed by automatic annotation (unreviewed entries).

Member: lipid IVA 3-deoxy-D-manno-octulosonic acid transferase (EC 2.4.99.12). Genes: waaA (Enr10x_28130, A0A517Q7B2)
  lipid IVA (E. coli) + CMP-3-deoxy-beta-D-manno-octulosonate = alpha-Kdo-(2->6)-lipid IVA (E. coli) + CMP + H(+) [RHEA:28066]
